# Carbohydrate metabolism > nucleotide sugar biosynthesis > UDP-D-glucuronic acid biosynthesis > myo-inositol oxidation pathway (MIOP) > myo-inositol oxygenase

Organism: Solanum lycopersicum
Source: MapMan bin assignment (PLAZA 5.0)

Genes assigned to this bin (5):
Solyc06g062430.3 LOC101254427 LOC101265809 MIOX Solyc11g006570.3

Identifier: 3.13.3.2.1
Parent bin: Carbohydrate metabolism > nucleotide sugar biosynthesis > UDP-D-glucuronic acid biosynthesis > myo-inositol oxidation pathway (MIOP)
